Pathway: Styrene degradation - Marinobacterium iners
KEGG pathway mgeo00643
Organism: Marinobacterium iners (Prokaryotes > Bacteria > other Gammaproteobacteria > Marinobacterium)
Derived from the reference map by orthology, which does not show that the pathway is active here.
Class: Metabolism > Xenobiotics biodegradation and metabolism

## Reactions
3-Vinylcatechol => 2-Hydroxy-6-oxoocta-2,4,7-trienoate. 3-Vinylcatechol + Oxygen <=> 2-Hydroxy-6-oxoocta-2,4,7-trienoate (R05404, EC 1.13.11.2). Catalysed by catechol 2,3-dioxygenase: CFI10_04665, CFI10_04785, CFI10_05020, CFI10_13950, CFI10_14640, CFI10_17820.
2-Hydroxy-6-oxoocta-2,4,7-trienoate => Acrylic acid + 2-Hydroxy-2,4-pentadienoate. 2-Hydroxy-6-oxoocta-2,4,7-trienoate + H2O <=> 2-Hydroxy-2,4-pentadienoate + Acrylic acid (R05362, EC 3.7.1.9). Catalysed by 2-hydroxymuconate-semialdehyde hydrolase: CFI10_04955.
Phenylacetaldehyde => Phenylacetic acid. Phenylacetaldehyde + NAD+ + H2O <=> Phenylacetic acid + NADH + H+ (R02536, EC 1.2.1.39). Catalysed by phenylacetaldehyde dehydrogenase: CFI10_12595.
